luteolin biosynthesis

Organism: Phaseolus vulgaris
Source: CommonbeanCyc enzyme list, placed on PMN pathways by enzyme name (computationally predicted pathway/genome database)

Identifier: PWY-5060
Pathway class: Flavone Biosynthesis
Linked pathways: (2S)-naringenin -> flavonoid biosynthesis
Evidence in the reference record: experimental
References: PMID 10652133, 3738520, 11130659, 11516175, 16137727, 2221917, 12782296, 11773526

Summary (from the reference record of this pathway):
General background: Flavones such as apigenin and luteolin represent one of the most abundant and important subclasses of the 9000 flavonoids described so far [PMID 10652133]. Flavones belong to the most widespread compounds in plants and have been found in all major land-plant lineages. The biosynthesis of flavones has been studied intensively because of their contribution to unique physiological and developmental processes in plants. Luteolin has a defined role as a signalling molecule involved in the induction and expression of nodulation genes [PMID 3738520]. Flavones in general have been demonstrated to be significantly involved in the evolvement of the preferred attractant for bee pollinators, i.e. blue flower colours which are restricted to the higher developed angiosperm plant families [PMID 11130659]. In addition, flavones possess antioxidative activity [PMID 11516175] frequently employed in the prevention of cancer and coronary heart disease [PMID 16137727]. About the pathway: The oxidation of flavanones to flavones is catalyzed by flavone synthases introducing a double bound between the C atoms 2 and 3 of the C-ring. Interestingly, the biosynthesis of flavone is carried out by two completely different flavone synthases, i.e. flavone synthase I (EC 1.14.11.22) and flavone synthase II. While flavone synthase II (FNS II), a membrane bound cytochrome P450 dependent monooxygenase is found in many plant families the soluble dioxygenase flavone synthase I (FNS I) has only been isolated from members of the Apiacea family to date [PMID 2221917]. FNS I belongs to the family of 2-oxoglutarate-dependent dioxygenases which are involved in many different metabolic processes of plants, bacteria, fungi and animals [PMID 11516175]. Among the five 2-oxoglutarate-dependent enzymes involved in flavonoid biosynthesis (compare flavonol biosynthesis) FNS I is considered highly pathway specific because of its distinct substrate specificity [PMID 12782296]. The flavone synthases I and II catalyze the 2,3-desaturation of the flavanone in one step, i.e. the formation of apigenin from naringnin and luteollin from eriodictyol, respectively (this pathway). Although it had been suggested that FSN I may catalyze a sequential C3 hydroxylation and dehydration a vicinal desaturation without the release of a free intermediate was experimentally verified [PMID 12782296]. The formation of the dihydroxylated B-ring compound luteolin requires an additional hydroxylation step carried out by the cytochrome P450 dependent monooxygenase flavonoid 3'(β)-hydroxylase [PMID 11773526]. The two possible routes leading to luteolin (via eridictyol or apigenin) are displayed in this pathway.

Reaction steps:
1. (2S)-naringenin + 2-oxoglutarate + dioxygen => apigenin + succinate + CO2 + H2O + H+ (EC 1.14.11.22; RXN-7686)
   no enzyme is linked to this step in the database
2. (2S)-naringenin + dioxygen + NADPH => apigenin + NADP+ + 2 H2O (EC 1.14.13; RXN-7650)
   enzyme: apigenin synthase, encoded by Phvul.011G068100
3. apigenin + a reduced [NADPH-hemoprotein reductase] + dioxygen => luteolin + an oxidized [NADPH-hemoprotein reductase] + H2O (EC 1.14.14.82; RXN66-587)
   no enzyme is linked to this step in the database
   follows step 1
4. (2S)-naringenin + dioxygen + NADPH => (2S)-eriodictyol + NADP+ + H2O (EC 1.14.14.82; RXN-7652)
   enzyme: flavonoid 3'-monooxygenase, encoded by Phvul.L001846, Phvul.003G183100, Phvul.003G041200, Phvul.003G185500, Phvul.010G117100, Phvul.001G261500, Phvul.L001623, Phvul.010G128900
5. (2S)-eriodictyol + 2-oxoglutarate + dioxygen => luteolin + succinate + CO2 + H2O (EC 1.14.11.22; RXN-7687)
   no enzyme is linked to this step in the database
6. H+ + (2S)-eriodictyol + NADPH + dioxygen => luteolin + NADP+ + 2 H2O (EC 1.14.13; RXN-7653)
   no enzyme is linked to this step in the database
   follows step 4

Genes (9): Phvul.011G068100, Phvul.L001846, Phvul.003G183100, Phvul.003G041200, Phvul.003G185500, Phvul.010G117100, Phvul.001G261500, Phvul.L001623, Phvul.010G128900
